Lipoprotein biosynthesis (N-acyl transfer) in Rippkaea orientalis PCC 8801

Class: Protein modification. Proteins placed by automatic annotation (unreviewed entries).

Member: apolipoprotein N-acyltransferase (EC 2.3.1.269). Genes: lnt (PCC8801_1374, B7K4G9)
  N-terminal S-1,2-diacyl-sn-glyceryl-L-cysteinyl-[lipoprotein] + a glycerophospholipid = N-acyl-S-1,2-diacyl-sn-glyceryl-L-cysteinyl-[lipoprotein] + a 2-acyl-sn-glycero-3-phospholipid + H(+) [RHEA:48228]
